Organism: Cyanistes caeruleus. Proteins placed by automatic annotation (unreviewed entries).

Sub-pathway: (R)-lactate from methylglyoxal
Step 1 of 2: lactoylglutathione lyase (EC 4.4.1.5). Genes: GLO1 (A0A8C0U5A0)
  (R)-S-lactoylglutathione = methylglyoxal + glutathione [RHEA:19069]

Pathway: methylglyoxal degradation (secondary metabolite metabolism) in Cyanistes caeruleus.
